MapMan bin: RNA processing > RNA modification > histidine-tRNA maturation > histidine-tRNA guanylyltransferase (ICA)
Species: Tarenaya hassleriana
Database: MapMan bin assignment (PLAZA 5.0)
Identifier: 16.5.10.1
Parent bin: RNA processing > RNA modification > histidine-tRNA maturation

Genes assigned to this bin (1):
- THA.LOC104800903
